One subsystem of Gut microbiome atlas model msp_0857, a genome-scale metabolic model of unclassified Muribaculaceae (metagenomic species pangenome msp_0857): 19 reactions.
The model file names no subsystems; reactions are grouped by the subsystem or pathway that their identifiers have in BiGG, VMH, KEGG or MetaCyc, so a group may be only a fragment of its pathway.

- 2 5-Aminolevulinate => 2 H2O + H+ + Porphobilinogen in the cytosol. 5-Aminolevulinate hydro-lyase(adding 5-aminolevulinate and (EC 4.2.1.24), no gene assigned.
- H2O + 4 Porphobilinogen => 4 NH3 + Hydroxymethylbilane in the cytosol. Porphobilinogen ammonia-lyase (polymerizing) (EC 2.5.1.61, 4.3.1.8), no gene assigned.
- Hydroxymethylbilane <=> H2O + UroporphyrinogenIII in the cytosol. Hydroxymethylbilane hydro-lyase(cyclizing) (EC 4.2.1.75), no gene assigned.
- Protoporphyrin + Fe2+ => Heme + 2 H+ in the cytosol. Protoporphyrin ferro-lyase (EC 4.99.1.1), no gene assigned.
- 5-Aminolevulinate <=> L-Glutamate1-semialdehyde in the cytosol. (S)-4-Amino-5-oxopentanoate 4,5-aminomutase (EC 5.4.3.8), no gene assigned.
- NADPH + H+ + L-Glutamyl-tRNA-Glu <=> NADP + L-Glutamate1-semialdehyde + tRNA-Glu in the cytosol. L-glutamate-semialdehyde: NADP+ (EC 1.2.1.70), no gene assigned.
- ATP + L-Glutamate + H+ + tRNA-Glu => PPi + AMP + L-Glutamyl-tRNA-Glu in the cytosol. L-Glutamate:tRNA(Glu) ligase (AMP-forming) (EC 6.1.1.17, 6.1.1.24), no gene assigned.
- O2 + 2 H+ + CoproporphyrinogenIII => 2 H2O + 2 CO2 + ProtoporphyrinogenIX in the cytosol. Coproporphyrinogen:oxygen oxidoreductase(decarboxylating) (EC 1.3.3.3), no gene assigned.
- 2 S-Adenosyl-L-methionine + CoproporphyrinogenIII <=> 2 CO2 + 2 L-Methionine + ProtoporphyrinogenIX + 2 5'-Deoxyadenosine in the cytosol. coproporphyrinogen-III:S-adenosyl-L-methionine (EC 1.3.99.22), no gene assigned.
- Nicotinate ribonucleotide + Dimethylbenzimidazole <=> H+ + Niacin + alpha-Ribazole 5'-phosphate in the cytosol. Nicotinate-nucleotide:dimethylbenzimidazole (EC 2.4.2.21), no gene assigned.
- 2 S-Adenosyl-L-methionine + Precorrin 6B <=> CO2 + 2 S-Adenosyl-homocysteine + 2 H+ + Precorrin 8 in the cytosol. S-Adenosyl-L-methionine:1-precorrin-6Y C5,15-methyltransferase (EC 2.1.1.132), no gene assigned.
- ADP + H+ + Adenosyl cobinamide phosphate => ATP + Adenosyl cobinamide in the cytosol. Adenosyl cobinamide kinase (EC 2.7.1.156), no gene assigned.
- Triphosphate + Adenosyl cobinamide => ATP + Cobinamide in the cytosol. ATP:cobinamide Cobeta-adenosyltransferase (EC 2.5.1.17), no gene assigned.
- GTP + H+ + Adenosyl cobinamide phosphate <=> PPi + Adenosylcobinamide-GDP in the cytosol. Adenosyl cobinamide phosphate guanyltransferase (EC 2.7.7.62), no gene assigned.
- 4 H2O + 4 ATP + 4 L-Glutamine + Adenosyl cobyrinate diamide <=> 4 ADP + 4 Phosphate + 4 L-Glutamate + 4 H+ + Adenosylcobyric acid in the cytosol. adenosylcobyric acid synthase (glutamine-hydrolysing) (EC 6.3.5.10), no gene assigned.
- GDP + H+ + Adenosyl cobinamide phosphate => GTP + Adenosyl cobinamide in the cytosol. rxn04413 (EC 2.7.1.156), no gene assigned.
- ATP + Cbl <=> Calomide + Triphosphate in the cytosol. cob(I)alamin adenosyltransferase (EC 2.5.1.17), no gene assigned.
- Triphosphate + Adenosyl cobyrinate diamide => ATP + Cob(I)yrinate diamide in the cytosol. ATP:cob(I)yrinic acid-a,c-diamide Cobeta-adenosyltransferase (EC 2.5.1.17), no gene assigned.
- H2O + ATP + Co2+ + Hydrogenobyrinate diamide <=> ADP + Phosphate + 2 H+ + Cob(II)yrinate diamide in the cytosol. cobaltochelatase (EC 6.6.1.2), no gene assigned.

Subsystem: Porphyrin and chlorophyll metabolism